Sulfur metabolism in Corynebacterium vitaeruminis DSM 20294
Subsystem of EMBL GEMs Corynebacterium vitaeruminis DSM 20294, a genome-scale metabolic model of Corynebacterium vitaeruminis DSM 20294. It holds 5 reactions and 4 genes.
The model file names no subsystems; reactions are grouped by the subsystem or pathway that their identifiers have in BiGG, VMH, KEGG or MetaCyc, so a group may be only a fragment of its pathway.

1. FMNH2 dependent monooxygenase (FDMOtau)
   Reduced FMN + O2 + Taurine => Aminoacetaldehyde + FMN + H+ + H2O + Sulfite  (cytosol)
   Genes: WP_025251485.1

2. Aminoacetaldehyde oxidation (ALDD31)
   Aminoacetaldehyde + H2O + NAD+ => Glycine + 2 H+ + NADH  (cytosol)
   Genes: WP_025253705.1

3. Thiosulfate Reductase (TSULR3e), EC 2.8.1.3
   2 Reduced glutathione + Thiosulfate <=> Oxidized glutathione + Hydrogen sulfide + Sulfite  (cytosol)

4. MSHAMID
   H2O + Bimane conjugated mycothiol (mtb) => 1D-myo-inositol 2-deoxy-D-glucopyranoside + Acetyl-cystine-bimane  (cytosol)
   Genes: WP_025252421.1

5. Mycothiol synthase (MSHS)
   Acetyl-CoA + Cys-1D-myo-inositol 2-deoxy-D-glucopyranoside => CoA + Mycothiol (reduced)  (cytosol)
   Genes: WP_051483503.1